L-serine biosynthesis in Rhizopus azygosporus

Class: Amino-acid biosynthesis. Proteins placed by automatic annotation (unreviewed entries).

Sub-pathway: L-serine from 3-phospho-D-glycerate
Step 2 of 3: phosphoserine transaminase (EC 2.6.1.52). Genes: CU097_000536 (A0A367IUC2), CU097_010443 (A0A367JXI7)
  O-phospho-L-serine + 2-oxoglutarate = 3-phosphooxypyruvate + L-glutamate [RHEA:14329]
  4-(phosphooxy)-L-threonine + 2-oxoglutarate = (R)-3-hydroxy-2-oxo-4-phosphooxybutanoate + L-glutamate [RHEA:16573]

Not placed at a step:
Other members. Genes: CU097_009061 (A0A367K6T9)
